Glyoxylate and dicarboxylate metabolism - Vidua macroura (Pin-tailed whydah)
KEGG pathway vmc00630
Organism: Vidua macroura (Pin-tailed whydah) (Eukaryotes > Animals > Birds > Passeriformes)
Genes are placed on KEGG's reference pathway by orthology. The organism may not use every step.
Only part of this genome's gene assignments is listed here.
Class: Metabolism > Carbohydrate metabolism

Photorespiration (module M00532, partly present)
(1) D-Ribulose 1,5-bisphosphate => 2-Phosphoglycolate + 3-Phospho-D-glycerate. Reaction R03140.
(2) 2-Phosphoglycolate => Glycolate. 2-Phosphoglycolate + H2O <=> Glycolate + Orthophosphate (R01334, EC 3.1.3.18). Catalysed by phosphoglycolate phosphatase: PGP (128815536).
(3) Glycolate + Oxygen <=> Glyoxylate + Hydrogen peroxide (R00475, EC 1.1.3.15). Catalysed by (S)-2-hydroxy-acid oxidase: HAO2 (128804398), HAO1 (128805646).
(4) Hydrogen peroxide => Oxygen. 2 Hydrogen peroxide <=> Oxygen + 2 H2O (R00009, EC 1.11.1.6). Catalysed by catalase: CAT (128808589).
(5) From the product of step 3: Glyoxylate + L-Glutamate => 2-Oxoglutarate + Glycine. Glycine + 2-Oxoglutarate <=> Glyoxylate + L-Glutamate (R00372, EC 2.6.1.44). Catalysed by alanine-glyoxylate transaminase / (R)-3-amino-2-methylpropionate-pyruvate transaminase: AGXT2 (128822299); alanine-glyoxylate transaminase / serine-glyoxylate transaminase / serine-pyruvate transaminase: AGXT (128812061).
- Alternative to step 5: Glyoxylate => Glycine. L-Alanine + Glyoxylate <=> Pyruvate + Glycine (R00369, EC 2.6.1.44). Catalysed by alanine-glyoxylate transaminase / (R)-3-amino-2-methylpropionate-pyruvate transaminase: AGXT2; alanine-glyoxylate transaminase / serine-glyoxylate transaminase / serine-pyruvate transaminase: AGXT.
(6) Glycine => L-Serine. 5,10-Methylenetetrahydrofolate + Glycine + H2O <=> Tetrahydrofolate + L-Serine (R00945, EC 2.1.2.1). Catalysed by glycine hydroxymethyltransferase: SHMT1 (128815595), SHMT2 (128822870).
(7) L-Serine + Glyoxylate <=> Hydroxypyruvate + Glycine (R00588, EC 2.6.1.45). Catalysed by alanine-glyoxylate transaminase / serine-glyoxylate transaminase / serine-pyruvate transaminase: AGXT.
(8) Hydroxypyruvate => D-Glycerate. D-Glycerate + NAD+ <=> Hydroxypyruvate + NADH + H+ (R01388, EC 1.1.1.81). Catalysed by glyoxylate/hydroxypyruvate reductase: GRHPR (128822174). Alternatively: D-Glycerate + NADP+ <=> Hydroxypyruvate + NADPH + H+ (R01392, EC 1.1.1.79, 1.1.1.81). Catalysed by glyoxylate/hydroxypyruvate reductase: GRHPR.
(9) D-Glycerate => 3-Phospho-D-glycerate. Reaction R01514.
(10) From the product of step 7: Glycine => Ammonia. Glycine + Tetrahydrofolate + NAD+ <=> 5,10-Methylenetetrahydrofolate + Ammonia + CO2 + NADH + H+ (R01221, EC 1.4.1.27). Catalysed by dihydrolipoyl dehydrogenase: DLD (128807604); glycine cleavage system T protein (aminomethyltransferase): AMT (128814183); glycine cleavage system H protein: GCSH (128812557).

Glyoxylate cycle (module M00012, partly present)
(1) Acetyl-CoA + Oxaloacetate <=> Citrate. Citrate + CoA <=> Acetyl-CoA + H2O + Oxaloacetate (R00351, EC 2.3.3.1). Catalysed by citrate synthase: CS (128822822).
(2) Citrate <=> cis-Aconitate. Citrate <=> cis-Aconitate + H2O (R01325, EC 4.2.1.3). Catalysed by aconitate hydratase: ACO2 (128808047), ACO1 (128821550).
(3) cis-Aconitate <=> Isocitrate. Isocitrate <=> cis-Aconitate + H2O (R01900, EC 4.2.1.3). Catalysed by aconitate hydratase: ACO2, ACO1.
(4) Isocitrate => Glyoxylate. Reaction R00479.
(5) Acetyl-CoA + Glyoxylate => (S)-Malate. Reaction R00472 or R00473 then R10612.
(6) (S)-Malate <=> Oxaloacetate. (S)-Malate + NAD+ <=> Oxaloacetate + NADH + H+ (R00342, EC 1.1.1.37). Catalysed by malate dehydrogenase: MDH1 (128805325); malate dehydrogenase: MDH2 (128817073).

Further reactions
- Acetyl-CoA => Acetoacetyl-CoA. 2 Acetyl-CoA <=> CoA + Acetoacetyl-CoA (R00238, EC 2.3.1.9). Catalysed by acetyl-CoA C-acetyltransferase: ACAT2 (128804995), ACAT1 (128822072).
- Propanoyl-CoA => (S)-Methylmalonyl-CoA. ATP + Propanoyl-CoA + HCO3- <=> ADP + Orthophosphate + (S)-Methylmalonyl-CoA (R01859, EC 6.4.1.3). Catalysed by propionyl-CoA carboxylase alpha subunit: PCCA (128822774); propionyl-CoA carboxylase beta subunit: PCCB (128812464).
- Glycolate <=> Glyoxylate. Glycolate + NADP+ <=> Glyoxylate + NADPH + H+ (R00465, EC 1.1.1.79). Catalysed by glyoxylate/hydroxypyruvate reductase: GRHPR.
- L-Glutamate => L-Glutamine. ATP + L-Glutamate + Ammonia <=> ADP + Orthophosphate + L-Glutamine (R00253, EC 6.3.1.2). Catalysed by glutamine synthetase: GLUL (128811400), 128817770.
- Hydroxypyruvate <=> 2-Hydroxy-3-oxopropanoate (R01394, EC 5.3.1.22). Catalysed by hydroxypyruvate isomerase: HYI (128811801).
- D-Glycerate => 2-Phospho-D-glycerate. D-Glycerate + ATP <=> 2-Phospho-D-glycerate + ADP (R08572, EC 2.7.1.165). Catalysed by glycerate 2-kinase: GLYCTK (128813793).
- Acetate => Acetyl-CoA. ATP + Acetate + CoA <=> AMP + Diphosphate + Acetyl-CoA (R00235, EC 6.2.1.1). Catalysed by acetyl-CoA synthetase: ACSS1 (128805027), ACSS2 (128815904).
